Organism: Zostera marina
Source: MapMan bin assignment (PLAZA 5.0)

Genes assigned to this bin (2):
- Zosma01g20420
- Zosma02g06860

MapMan bin: Protein modification > phosphorylation > TKL protein kinase superfamily > protein kinase (RKF3)
Identifier: 18.4.1.23
Parent bin: Protein modification > phosphorylation > TKL protein kinase superfamily
